Organism: Desulfovibrio piger ATCC 29098
Category: Metabolic
Propagated by homology from PW002057

Summary
The degradation of propanoyl-CoA starts with propanoyl-CoA undergoing a decarboxylase reaction by reacting with hydrogen carbonate and ATP resulting in the release of a phosphate, an ADP, a hydrogen ion and an S-methylmalonyl-CoA. This compound in turn reacts through an epimerase reaction resulting in the release of a R-methylmalonyl-CoA. This compound in turn can undergo a reversible reaction through a methylmalonyl-CoA mutase resulting in the release of a succinyl-CoA. This compound can be converted back to R-methylmalonyl-CoA through a methylmalonyl-CoA mutase. Methylmalonyl-CoA can then be converted into propanoyl-CoA through a methylmalonyl CoA decarboxylase . This compound in turn reacts with a succinate through a propionyl-CoA succinate CoA transferase resulting in the release of a propanoate and a succinyl-CoA.

Proteins
Methionine synthase; Uncharacterized protein

Genes in the diagram
DESPIG_01222, DESPIG_00787, DESPIG_01281

Compounds and other labels in the diagram
Adenosine diphosphate; Adenosine triphosphate; Adenosylcobalamin; Carbon dioxide; Hydrogen carbonate; Hydrogen Ion; Phosphate; Propionic acid; Propionyl-CoA; R-Methylmalonyl-CoA; S-Methylmalonyl-CoA; Succinic acid; Succinyl-CoA

Pathway: Propanoyl-CoA Degradation (PW500843)